Organism: Saccharum spontaneum
Source: WildsugarcaneCyc enzyme list, placed on PMN pathways by enzyme name (computationally predicted pathway/genome database)

Steps:
1. α-D-glucose 6-phosphate <=> β-D-glucose 6-phosphate (EC 5.1.3.15; spontaneous)
   enzyme: D-glucose 6-phosphate 1-epimerase, encoded by SSPON.03G0009920-1A, SSPON.04G0028500-2D, SSPON.05G0002010-1A, SSPON.02G0008100-1A, SSPON.03G0009920-2B, SSPON.07G0001770-1A, SSPON.05G0023370-1B, SSPON.05G0023370-2C, SSPON.07G0001770-1P, SSPON.07G0001770-2B, SSPON.05G0002010-1P, SSPON.05G0002010-2D, SSPON.03G0009920-3C, SSPON.07G0001770-3D, SSPON.06G0008490-1A, SSPON.06G0008490-1T, SSPON.06G0008490-2B, SSPON.03G0009920-4D, SSPON.06G0008490-2T, SSPON.06G0008490-3C, SSPON.06G0008490-4D, SSPON.02G0050110-2D, SSPON.04G0028500-1B
2. UDP-α-D-glucose + diphosphate <=> α-D-glucopyranose 1-phosphate + UTP + H+ (EC 2.7.7.64, 2.7.7.9)
   no enzyme is linked to this step in the database
3. β-D-fructofuranose 6-phosphate <=> α-D-glucose 6-phosphate (EC 5.3.1.9)
   enzyme: glucose-6-phosphate isomerase, encoded by SSPON.01G0028910-1A, SSPON.01G0029210-1A, SSPON.01G0029210-1P, SSPON.01G0029210-2P, SSPON.02G0012610-1A, SSPON.01G0028910-2B, SSPON.02G0012610-1P, SSPON.02G0012610-2B, SSPON.04G0003740-1P, SSPON.02G0012610-3D
4. D-glucopyranose 6-phosphate <=> α-D-glucopyranose 1-phosphate (EC 5.4.2.2)
   enzyme: phosphoglucomutase, encoded by SSPON.01G0026860-1A, SSPON.01G0026860-2D, SSPON.03G0032420-1B, SSPON.02G0017380-1A, SSPON.02G0019370-1A, SSPON.02G0019390-1A, SSPON.02G0017380-2B, SSPON.03G0032420-2C, SSPON.03G0032420-3D, SSPON.02G0017380-3C, SSPON.02G0017380-4D, SSPON.02G0019370-4D
5. H+ + α-D-glucopyranose 1-phosphate + ATP => ADP-α-D-glucose + diphosphate (EC 2.7.7.27)
   enzyme: glucose-1-phosphate adenylyltransferase, encoded by SSPON.03G0010620-1A, SSPON.03G0010620-2B, SSPON.07G0001370-1A, SSPON.02G0017170-1A, SSPON.07G0010480-1A, SSPON.05G0029010-1B, SSPON.07G0001370-1T, SSPON.07G0001370-2B, SSPON.05G0029010-2C, SSPON.07G0001320-3C, SSPON.07G0030080-1C, SSPON.07G0001370-3D, SSPON.07G0010480-2B, SSPON.06G0007590-1A, SSPON.06G0010070-1A, SSPON.06G0007590-1T, SSPON.06G0007590-2B, SSPON.03G0010620-3D, SSPON.06G0007590-3C, SSPON.02G0017170-2C, SSPON.06G0007590-2T, SSPON.06G0007590-4D, SSPON.02G0017170-3D
6. ADP-α-D-glucose + a (1→4)-α-D-glucan => ADP + a (1→4)-α-D-glucan (EC 2.4.1.21)
   enzyme: glycogen synthase, encoded by SSPON.01G0018500-3C, SSPON.04G0003570-3D, SSPON.04G0003570-1P, SSPON.05G0003010-1A, SSPON.01G0059690-1D, SSPON.05G0023170-1B, SSPON.07G0003460-1A, SSPON.07G0003460-1P, SSPON.01G0018500-2B, SSPON.05G0003010-2C, SSPON.05G0023170-2C, SSPON.04G0003570-2C, SSPON.07G0003460-2B, SSPON.05G0003010-3D, SSPON.05G0003010-1P, SSPON.07G0003460-3D, SSPON.06G0009780-1A, SSPON.08G0011120-1A, SSPON.06G0009780-2B, SSPON.08G0014350-1A, SSPON.08G0011120-2B, SSPON.06G0009780-3C, SSPON.06G0030230-1C, SSPON.08G0011120-3C, SSPON.04G0001010-1A, SSPON.06G0009780-4D, SSPON.04G0003570-1A, SSPON.06G0030230-2D, SSPON.08G0011120-4D, SSPON.08G0014350-2D, SSPON.04G0001010-2C, SSPON.01G0018500-1A
7. a (1→4)-α-D-glucan => a (1,6)-α-D-glucosyl-(1,4)-α-glucan (EC 2.4.1.18)
   enzyme: 1,4-alpha-glucan branching enzyme, encoded by SSPON.04G0011130-3C, SSPON.03G0011760-1A, SSPON.04G0011130-1P, SSPON.05G0012010-1A, SSPON.03G0011760-2B, SSPON.04G0011130-2P, SSPON.05G0012010-2C, SSPON.05G0031780-2D, SSPON.04G0011130-4D, SSPON.08G0000780-1A, SSPON.08G0000790-1T, SSPON.03G0011770-4D, SSPON.08G0000780-2C, SSPON.08G0000780-3D, SSPON.04G0011130-1A, SSPON.04G0011130-2B
8. n (1,6)-α-D-glucosyl-(1,4)-α-glucan + n H2O => n maltooligosaccharide + n (1,6)-α-D-glucosyl-(1,4)-α-glucan (EC 3.2.1.68)
   enzyme: Isoamylase, encoded by SSPON.02G0012620-1A, SSPON.02G0012620-1P, SSPON.02G0012620-2P, SSPON.02G0012620-2B, SSPON.06G0002040-1A, SSPON.06G0002040-2B, SSPON.06G0002040-3C, SSPON.06G0002040-4D, SSPON.02G0012620-3D
   enzyme: isoamylase, encoded by SSPON.06G0004880-1A, SSPON.06G0033490-1D
9. n (1,6)-α-D-glucosyl-(1,4)-α-glucan => n amylopectin (location: chloroplast stroma)
   no enzyme is linked to this step in the database
10. ADP-α-D-glucose + n (1→4)-α-D-glucan => ADP + n α-amylose (EC 2.4.1.242)
   no enzyme is linked to this step in the database
   follows step 6
11. n α-amylose => n amylopectin (EC 2.4.1.18)
   no enzyme is linked to this step in the database
12. n amylopectin + α-amylose => n starch
   no enzyme is linked to this step in the database
   follows step 10, 9
13. sucrose + H2O => β-D-fructofuranose + D-glucopyranose (EC 3.2.1.26, 3.2.1.48)
   no enzyme is linked to this step in the database
14. D-glucopyranose + ATP => D-glucopyranose 6-phosphate + ADP + H+ (EC 2.7.1.1, 2.7.1.2)
   enzyme: hexokinase, encoded by SSPON.03G0006720-1A, SSPON.03G0007470-1A, SSPON.03G0018530-1A, SSPON.03G0018530-1T, SSPON.03G0022770-1A, SSPON.05G0006860-1A, SSPON.03G0026940-1B, SSPON.03G0006720-1P, SSPON.05G0006860-2B, SSPON.03G0032830-1B, SSPON.07G0011410-1A, SSPON.07G0011410-1T, SSPON.05G0006860-3C, SSPON.03G0022770-2B, SSPON.07G0003920-2B, SSPON.07G0011410-2B, SSPON.03G0039300-1C, SSPON.03G0018530-2D, SSPON.05G0006860-4D, SSPON.03G0006720-3P, SSPON.07G0011410-3D, SSPON.06G0008130-1A, SSPON.06G0011290-1A, SSPON.03G0022770-3C, SSPON.03G0026940-3D, SSPON.06G0008130-2B, SSPON.03G0006720-2D, SSPON.03G0006720-2P, SSPON.03G0007470-2D, SSPON.03G0022770-4D, SSPON.02G0051660-1C
15. β-D-fructofuranose + ATP => H+ + β-D-fructofuranose 6-phosphate + ADP (EC 2.7.1.4)
   enzyme: fructokinase, encoded by SSPON.03G0001350-1A, SSPON.01G0045090-2C, SSPON.01G0055660-1C, SSPON.01G0045090-3D, SSPON.01G0055660-2D, SSPON.03G0001350-2B, SSPON.03G0029460-1B, SSPON.06G0012930-1T, SSPON.06G0012930-4D, SSPON.01G0045090-1B, SSPON.03G0001350-3C, SSPON.03G0001350-1P, SSPON.03G0029460-2C, SSPON.06G0011290-1A, SSPON.06G0012930-1A, SSPON.08G0011020-1A, SSPON.03G0029460-3D, SSPON.06G0012930-2B, SSPON.08G0011020-2B, SSPON.06G0012930-3C, SSPON.08G0011020-3C, SSPON.08G0011020-4D
   follows step 13

Genes (179): SSPON.03G0009920-1A, SSPON.04G0028500-2D, SSPON.05G0002010-1A, SSPON.02G0008100-1A, SSPON.03G0009920-2B, SSPON.07G0001770-1A, SSPON.05G0023370-1B, SSPON.05G0023370-2C, SSPON.07G0001770-1P, SSPON.07G0001770-2B, SSPON.05G0002010-1P, SSPON.05G0002010-2D, SSPON.03G0009920-3C, SSPON.07G0001770-3D, SSPON.06G0008490-1A, SSPON.06G0008490-1T, SSPON.06G0008490-2B, SSPON.03G0009920-4D, SSPON.06G0008490-2T, SSPON.06G0008490-3C, SSPON.06G0008490-4D, SSPON.02G0050110-2D, SSPON.04G0028500-1B, SSPON.01G0028910-1A, SSPON.01G0029210-1A, SSPON.01G0029210-1P, SSPON.01G0029210-2P, SSPON.02G0012610-1A, SSPON.01G0028910-2B, SSPON.02G0012610-1P, SSPON.02G0012610-2B, SSPON.04G0003740-1P, SSPON.02G0012610-3D, SSPON.01G0026860-1A, SSPON.01G0026860-2D, SSPON.03G0032420-1B, SSPON.02G0017380-1A, SSPON.02G0019370-1A, SSPON.02G0019390-1A, SSPON.02G0017380-2B, SSPON.03G0032420-2C, SSPON.03G0032420-3D, SSPON.02G0017380-3C, SSPON.02G0017380-4D, SSPON.02G0019370-4D, SSPON.03G0010620-1A, SSPON.03G0010620-2B, SSPON.07G0001370-1A, SSPON.02G0017170-1A, SSPON.07G0010480-1A, SSPON.05G0029010-1B, SSPON.07G0001370-1T, SSPON.07G0001370-2B, SSPON.05G0029010-2C, SSPON.07G0001320-3C, SSPON.07G0030080-1C, SSPON.07G0001370-3D, SSPON.07G0010480-2B, SSPON.06G0007590-1A, SSPON.06G0010070-1A, SSPON.06G0007590-1T, SSPON.06G0007590-2B, SSPON.03G0010620-3D, SSPON.06G0007590-3C, SSPON.02G0017170-2C, SSPON.06G0007590-2T, SSPON.06G0007590-4D, SSPON.02G0017170-3D, SSPON.01G0018500-3C, SSPON.04G0003570-3D, SSPON.04G0003570-1P, SSPON.05G0003010-1A, SSPON.01G0059690-1D, SSPON.05G0023170-1B, SSPON.07G0003460-1A, SSPON.07G0003460-1P, SSPON.01G0018500-2B, SSPON.05G0003010-2C, SSPON.05G0023170-2C, SSPON.04G0003570-2C, SSPON.07G0003460-2B, SSPON.05G0003010-3D, SSPON.05G0003010-1P, SSPON.07G0003460-3D, SSPON.06G0009780-1A, SSPON.08G0011120-1A, SSPON.06G0009780-2B, SSPON.08G0014350-1A, SSPON.08G0011120-2B, SSPON.06G0009780-3C, SSPON.06G0030230-1C, SSPON.08G0011120-3C, SSPON.04G0001010-1A, SSPON.06G0009780-4D, SSPON.04G0003570-1A, SSPON.06G0030230-2D, SSPON.08G0011120-4D, SSPON.08G0014350-2D, SSPON.04G0001010-2C, SSPON.01G0018500-1A, SSPON.04G0011130-3C, SSPON.03G0011760-1A, SSPON.04G0011130-1P, SSPON.05G0012010-1A, SSPON.03G0011760-2B, SSPON.04G0011130-2P, SSPON.05G0012010-2C, SSPON.05G0031780-2D, SSPON.04G0011130-4D, SSPON.08G0000780-1A, SSPON.08G0000790-1T, SSPON.03G0011770-4D, SSPON.08G0000780-2C, SSPON.08G0000780-3D, SSPON.04G0011130-1A, SSPON.04G0011130-2B, SSPON.02G0012620-1A, SSPON.02G0012620-1P, SSPON.02G0012620-2P, SSPON.02G0012620-2B, SSPON.06G0002040-1A, SSPON.06G0004880-1A, SSPON.06G0002040-2B, SSPON.06G0002040-3C, SSPON.06G0002040-4D, SSPON.06G0033490-1D, SSPON.02G0012620-3D, SSPON.03G0006720-1A, SSPON.03G0007470-1A, SSPON.03G0018530-1A, SSPON.03G0018530-1T, SSPON.03G0022770-1A, SSPON.05G0006860-1A, SSPON.03G0026940-1B, SSPON.03G0006720-1P, SSPON.05G0006860-2B, SSPON.03G0032830-1B, SSPON.07G0011410-1A, SSPON.07G0011410-1T, SSPON.05G0006860-3C, SSPON.03G0022770-2B, SSPON.07G0003920-2B, SSPON.07G0011410-2B, SSPON.03G0039300-1C, SSPON.03G0018530-2D, SSPON.05G0006860-4D, SSPON.03G0006720-3P, SSPON.07G0011410-3D, SSPON.06G0008130-1A, SSPON.06G0011290-1A, SSPON.03G0022770-3C, SSPON.03G0026940-3D, SSPON.06G0008130-2B, SSPON.03G0006720-2D, SSPON.03G0006720-2P, SSPON.03G0007470-2D, SSPON.03G0022770-4D, SSPON.02G0051660-1C, SSPON.03G0001350-1A, SSPON.01G0045090-2C, SSPON.01G0055660-1C, SSPON.01G0045090-3D, SSPON.01G0055660-2D, SSPON.03G0001350-2B, SSPON.03G0029460-1B, SSPON.06G0012930-1T, SSPON.06G0012930-4D, SSPON.01G0045090-1B, SSPON.03G0001350-3C, SSPON.03G0001350-1P, SSPON.03G0029460-2C, SSPON.06G0012930-1A, SSPON.08G0011020-1A, SSPON.03G0029460-3D, SSPON.06G0012930-2B, SSPON.08G0011020-2B, SSPON.06G0012930-3C, SSPON.08G0011020-3C, SSPON.08G0011020-4D

This is the pathway superpathway of sucrose and starch metabolism I (non-photosynthetic tissue)

Identifier: PWYQT-4466
Sub-pathways: starch biosynthesis; sucrose degradation III (sucrose invertase)
Evidence in the reference record: computational
